# Biosynthesis of various plant secondary metabolites - Cytophaga hutchinsonii
KEGG pathway chu00999
Organism: Cytophaga hutchinsonii (Prokaryotes > Bacteria > Bacteroidota > Cytophaga)
Projected from a reference pathway through KEGG orthologs, so not all of it need apply to this organism.
Class: Metabolism > Biosynthesis of other secondary metabolites

## Reactions
- L-Methionine => S-Adenosyl-L-methionine. Orthophosphate + Diphosphate + S-Adenosyl-L-methionine <=> ATP + L-Methionine + H2O (R00177, EC 2.5.1.6). Catalysed by S-adenosylmethionine synthetase: metK (CHU_3400).
- cis-beta-D-Glucosyl-2-hydroxycinnamate => cis-2-Hydroxycinnamate. cis-beta-D-Glucosyl-2-hydroxycinnamate + H2O <=> cis-2-Hydroxycinnamate + D-Glucose (R04998, EC 3.2.1.21). Catalysed by beta-glucosidase: bglX (CHU_2268), bglX (CHU_2273), bglX (CHU_3784), bglX (CHU_3577); beta-glucosidase: blgA (CHU_3811).
